L-methionine biosynthesis via salvage pathway in Leucobacter triazinivorans

Class: Amino-acid biosynthesis. Proteins placed by automatic annotation (unreviewed entries).

Sub-pathway: L-methionine from S-methyl-5-thio-alpha-D-ribose 1-phosphate
Step 1 of 6: S-methyl-5-thioribose-1-phosphate isomerase (EC 5.3.1.23). Genes: mtnA (EVS81_05395, A0A4P6KEG4)
  5-(methylsulfanyl)-alpha-D-ribose 1-phosphate = 5-(methylsulfanyl)-D-ribulose 1-phosphate [RHEA:19989]
